Lipid A biosynthesis in Jannaschia CCS1

Genome GCF_000013565.1 (Alphaproteobacteria); 9 of 9 orthologous groups present.

- LpxA, Acyl-[acyl carrier protein]--UDP-N-acetylglucosamine O-acyltransferase (COG1043; EC 2.3.1.129): JANN_RS12400 (WP_011455571.1, 268 aa)
- LpxC, UDP-3-O-acyl-N-acetylglucosamine deacetylase (COG0774; EC 3.5.1.108): JANN_RS13930 (WP_011455870.1, 305 aa)
- LpxD, UDP-3-O-[3-hydroxymyristoyl] glucosamine N-acyltransferase (COG1044; EC 2.3.1.191): JANN_RS10870 (WP_011455267.1, 365 aa)
- LpxB, Lipid A disaccharide synthetase (COG0763; EC 2.4.1.182): JANN_RS12390 (WP_011455569.1, 384 aa)
- LpxK, Tetraacyldisaccharide-1-P 4'-kinase (Lipid A 4'-kinase) (COG1663; EC 2.7.1.130): JANN_RS02030 (WP_011453525.1, 328 aa)
- KdsA, 3-deoxy-D-manno-octulosonic acid (KDO) 8-phosphate synthase (COG2877; EC 2.5.1.55): JANN_RS18530 (WP_011456775.1, 277 aa)
- KdsB, CMP-2-keto-3-deoxyoctulosonic acid synthetase (COG1212; EC 2.7.7.38): JANN_RS01085 (WP_011453342.1, 265 aa)
- KdtA, 3-deoxy-D-manno-octulosonic-acid transferase (COG1519; EC 2.4.99.12;EC 2.4.99.13): JANN_RS02035 (WP_011453526.1, 430 aa)
- LpxP, Palmitoleoyl-ACP: Kdo2-lipid-IV acyltransferase (COG1560; EC 2.3.1.242): JANN_RS21415 (WP_011453059.1, 284 aa)
